# Inositol phosphate metabolism - Pseudomonas sichuanensis
KEGG pathway psih00562
Organism: Pseudomonas sichuanensis (Prokaryotes > Bacteria > other Gammaproteobacteria > Pseudomonas)
Projected from a reference pathway through KEGG orthologs, so not all of it need apply to this organism.
Class: Metabolism > Carbohydrate metabolism

Reactions
1D-myo-Inositol 3-phosphate => myo-Inositol. 1D-myo-Inositol 3-phosphate + H2O <=> myo-Inositol + Orthophosphate (R01187, EC 3.1.3.25). Catalysed by myo-inositol-1(or 4)-monophosphatase: suhB (LOY51_22060).
Inositol 1-phosphate => myo-Inositol. Inositol 1-phosphate + H2O <=> myo-Inositol + Orthophosphate (R01185, EC 3.1.3.25). Catalysed by myo-inositol-1(or 4)-monophosphatase: suhB.
myo-Inositol 4-phosphate => myo-Inositol. myo-Inositol 4-phosphate + H2O <=> myo-Inositol + Orthophosphate (R01186, EC 3.1.3.25). Catalysed by myo-inositol-1(or 4)-monophosphatase: suhB.

Other genes on the map
LOY51_25605: phosphatidylinositol-specific phospholipase
